XMP biosynthesis via de novo pathway in Vibrio algicola

Class: Purine metabolism. Proteins placed by automatic annotation (unreviewed entries).

Sub-pathway: XMP from IMP
Step 1 of 1: IMP dehydrogenase (EC 1.1.1.205). Genes: guaB (GFB47_08665, A0A5Q0TF21)
  IMP + NAD(+) + H2O = XMP + NADH + H(+) [RHEA:11708]
